Nitrogen metabolism - Cohnella cholangitidis
KEGG pathway cchl00910
Organism: Cohnella cholangitidis (Prokaryotes > Bacteria > Bacilli > Cohnella)
Derived from the reference map by orthology, which does not show that the pathway is active here.
Only part of this genome's gene assignments is listed here.
Class: Metabolism > Energy metabolism

## Assimilatory nitrate reduction, nitrate => ammonia (module M00531, complete in this genome)
(1) Nitrate => Nitrite. Reaction R00791 or R00794 or R00796 or R00798.
(2) Nitrite => Ammonia. Ammonia + 3 NAD+ + 2 H2O <=> Nitrite + 3 NADH + 3 H+ (R00787, EC 1.7.1.4). Catalysed by nitrite reductase [NAD(P)H] large subunit: FPL14_18250. Alternatively: Ammonia + 3 NADP+ + 2 H2O <=> Nitrite + 3 NADPH + 3 H+ (R00789, EC 1.7.1.4). Catalysed by nitrite reductase [NAD(P)H] large subunit: FPL14_18250.

## Further reactions
* Ammonia => L-Glutamine. ATP + L-Glutamate + Ammonia <=> ADP + Orthophosphate + L-Glutamine (R00253, EC 6.3.1.2). Catalysed by glutamine synthetase: glnA (FPL14_21765), glnA (FPL14_27950).
* L-Glutamate <=> Ammonia. L-Glutamate + NADP+ + H2O <=> 2-Oxoglutarate + Ammonia + NADPH + H+ (R00248, EC 1.4.1.13). Catalysed by glutamate synthase (NADPH) large chain: gltB (FPL14_09895).
* L-Glutamine => L-Glutamate. 2 L-Glutamate + NADP+ <=> L-Glutamine + 2-Oxoglutarate + NADPH + H+ (R00114, EC 1.4.1.13). Catalysed by glutamate synthase (NADPH) large chain: gltB.
* CO2 => HCO3-. HCO3- + H+ <=> CO2 + H2O (R10092, EC 4.2.1.1). Catalysed by carbonic anhydrase: FPL14_27845.

## Modules complete in this genome
* Assimilatory nitrate reduction, nitrate => ammonia (M00531)
